Lipoprotein biosynthesis (N-acyl transfer) in Allofrancisella guangzhouensis

Class: Protein modification. Proteins placed by automatic annotation (unreviewed entries).

Member: apolipoprotein N-acyltransferase (EC 2.3.1.269). Genes: lnt (SD28_05615, A0A0A8E6E6)
  N-terminal S-1,2-diacyl-sn-glyceryl-L-cysteinyl-[lipoprotein] + a glycerophospholipid = N-acyl-S-1,2-diacyl-sn-glyceryl-L-cysteinyl-[lipoprotein] + a 2-acyl-sn-glycero-3-phospholipid + H(+) [RHEA:48228]
